Gluconeogenesis in Rubripirellula tenax

Class: Carbohydrate biosynthesis. Proteins placed by automatic annotation (unreviewed entries).

Member: pyruvate, water dikinase (EC 2.7.9.2). Genes: ppsA_1 (Poly51_35180, A0A5C6F4Q2)
  pyruvate + ATP + H2O = phosphoenolpyruvate + AMP + phosphate + 2 H(+) [RHEA:11364]
Member: glucose-6-phosphate isomerase (EC 5.3.1.9). Genes: pgi_1 (Poly51_04400, A0A5C6FH20)
  alpha-D-glucose 6-phosphate = beta-D-fructose 6-phosphate [RHEA:11816]
Member: triose-phosphate isomerase (EC 5.3.1.1). Genes: tpiA (Poly51_16380, A0A5C6FBS8)
  D-glyceraldehyde 3-phosphate = dihydroxyacetone phosphate [RHEA:18585]
Member: phosphoenolpyruvate carboxykinase (ATP) (EC 4.1.1.49). Genes: pckA (Poly51_03650, A0A5C6FF06)
  oxaloacetate + ATP = phosphoenolpyruvate + ADP + CO2 [RHEA:18617]
Member: pyruvate carboxylase (EC 6.4.1.1). Genes: cfiB (Poly51_26450, A0A5C6F5V3)
  hydrogencarbonate + pyruvate + ATP = oxaloacetate + ADP + phosphate + H(+) [RHEA:20844]
